Pathway: beta-Lactam resistance - Pseudoduganella armeniaca
KEGG pathway masz01501
Organism: Pseudoduganella armeniaca (Prokaryotes > Bacteria > Betaproteobacteria > Pseudoduganella)
Genes are placed on KEGG's reference pathway by orthology. The organism may not use every step.
Class: Human Diseases > Drug resistance: antimicrobial

The beta-lactam antibiotics are the most widely used group of antibiotics, which exert their effect by interfering with the structural crosslinking of peptidoglycans in bacterial cell walls. Over the past decades, a rapid increase in the number of beta-lactam-resistant clinical isolates is observed. Bacterial resistance to beta-lactam antibiotics can be achieved by any of the following strategies: producing inactivating enzymes called beta-lactamases, altering the beta-lactam targets of penicillin-binding proteins (PBPs), reducing transport of beta-lactams into the periplasmic space via changes in porins, and using the mechanisms for exclusion of beta-lactams by way of efflux pumps. Resistance may result from intrinsic properties of organisms, through gene mutations, and through plasmid- and transposon-specified genes.

## Interactions and regulation (reference wiring, genes placed by orthology)
Key: -> activation, -| inhibition, => induced expression, =| repressed expression, --- binding, -+- dissociation, ..> indirect effect, -/- lost interaction, ... state change.
C9I28_16525 [nagZ] -| C9I28_25550 [blaI]/C9I28_21340 [blaI] (indirect effect)
C9I28_25550 [blaI]/C9I28_21340 [blaI] =| C9I28_12880 [penP]
C9I28_04405 [ampC] -| beta-Lactam antibiotics
beta-Lactam antibiotics -| C9I28_14255 [mrcA]/C9I28_26160 [mrcA]; mrdA; C9I28_07205 [ftsI]; the complex of C9I28_13390 [acrB]/C9I28_21555 [acrB]/C9I28_22580 [acrB] + C9I28_13385 [acrA] group (C9I28_13385 [acrA], C9I28_21560 [acrA], C9I28_22575 [acrA], C9I28_10295 [acrA], C9I28_24715 [acrA]) + C9I28_04020 [tolC] group (C9I28_04020 [tolC], C9I28_12150 [tolC], C9I28_21550 [oprM], C9I28_22585 [oprM], C9I28_23930 [oprM])
beta-Lactam antibiotics -> C9I28_23485 [ampG]/C9I28_08990 [ampG] (indirect effect)
beta-Lactam antibiotics -> C9I28_03220 [blaR1]/C9I28_25555 [blaR1]/C9I28_06690 [blaR1]
C9I28_03220 [blaR1]/C9I28_25555 [blaR1]/C9I28_06690 [blaR1] -| C9I28_25550 [blaI]/C9I28_21340 [blaI]
C9I28_23485 [ampG]/C9I28_08990 [ampG] -> C9I28_16525 [nagZ] (indirect effect)
C9I28_12880 [penP] -| beta-Lactam antibiotics
bla -| beta-Lactam antibiotics

## Genes
C9I28_23485: MFS transporter [K08218]
C9I28_08990: MFS transporter [K08218]
C9I28_16525: beta-N-acetylhexosaminidase [K01207; EC 3.2.1.52]
C9I28_04405: class C beta-lactamase [K01467; EC 3.5.2.6]
C9I28_03220: peptidase [K02172]
C9I28_25555: peptidase M56 [K02172]
C9I28_06690: peptidase M56 [K02172]
C9I28_25550: BlaI/MecI/CopY family transcriptional regulator [K02171]
C9I28_21340: BlaI/MecI/CopY family transcriptional regulator [K02171]
C9I28_12880: hypothetical protein [K17836; EC 3.5.2.6]
C9I28_13385: efflux transporter periplasmic adaptor subunit [K03585]
C9I28_21560: efflux transporter periplasmic adaptor subunit [K03585]
C9I28_22575: efflux transporter periplasmic adaptor subunit [K03585]
C9I28_10295: efflux transporter periplasmic adaptor subunit [K03585]
C9I28_24715: efflux RND transporter periplasmic adaptor subunit [K03585]
C9I28_13390: hydrophobe/amphiphile efflux-1 family RND transporter [K18138]
C9I28_21555: hydrophobe/amphiphile efflux-1 family RND transporter [K18138]
C9I28_22580: multidrug efflux RND transporter permease subunit [K18138]
C9I28_21550: multidrug transporter [K18139]
C9I28_22585: multidrug transporter [K18139]
C9I28_23930: transporter [K18139]
C9I28_04020: channel protein TolC [K12340]
C9I28_12150: hypothetical protein [K12340]
C9I28_14255: penicillin-binding protein [K05366; EC 2.4.99.28, 3.4.16.4]
C9I28_26160: penicillin-binding protein [K05366; EC 2.4.99.28, 3.4.16.4]
mrdA (C9I28_06320): penicillin-binding protein 2 [K05515; EC 3.4.16.4]
C9I28_07205: cell division protein [K03587; EC 3.4.16.4]
bla (C9I28_12925): subclass B3 metallo-beta-lactamase [K17837; EC 3.5.2.6]

## Modules complete in this genome
beta-Lactam resistance, Bla system (M00627)
